EMBL GEMs Halomonas korlensis CGMCC 1 6981: Pyruvate metabolism
Organism: Halomonas korlensis CGMCC 1 6981
9 reactions and 12 genes.
The model file names no subsystems; reactions are grouped by the subsystem or pathway that their identifiers have in BiGG, VMH, KEGG or MetaCyc, so a group may be only a fragment of its pathway.

1. Acetate kinase, EC 2.7.2.15
   Acetate + ATP ⇌ Acetyl phosphate + ADP  (cytosol)
   Genes: WP_089794025.1

2. Phosphotransacetylase, EC 2.3.1.8
   Acetyl-CoA + Phosphate ⇌ Acetyl phosphate + Coenzyme A  (cytosol)
   Genes: WP_089794027.1

3. Acetyl-CoA synthetase, EC 6.2.1.1
   Acetate + ATP + Coenzyme A → Acetyl-CoA + AMP + Diphosphate  (cytosol)
   Genes: WP_089796671.1

4. Aldose reductase (acetol)
   Acetol + H+ + Nicotinamide adenine dinucleotide phosphate - reduced → (S)-Propane-1,2-diol + Nicotinamide adenine dinucleotide phosphate  (cytosol)

5. D-Lactaldehyde NAD+ oxidoreductase (glutathione-formylating)
   Reduced glutathione + D-Lactaldehyde + Nicotinamide adenine dinucleotide ⇌ H+ + (R)-S-Lactoylglutathione + Nicotinamide adenine dinucleotide - reduced  (cytosol)
   Genes: WP_089796563.1 or WP_089796915.1

6. Oxaloacetate decarboxylase, EC 4.1.1.3
   H+ + Oxaloacetate → CO2 + Pyruvate  (cytosol)
   Genes: WP_089793193.1 or (WP_089794481.1 and WP_089794483.1 and WP_089794485.1)

7. Pyruvate Oxidase (2)
   H+ + H2O + 1.5 O2 + Phosphate + Pyruvate → Acetyl phosphate + CO2 + 2 Hydrogen peroxide  (cytosol)
   Genes: WP_089796655.1

8. Alcohol dehydrogenase  reverse rxn  acetaldehyde   ethanol, EC 1.1.1.71
   Acetaldehyde + H+ + Nicotinamide adenine dinucleotide - reduced → Ethanol + Nicotinamide adenine dinucleotide  (cytosol)
   Genes: WP_089796144.1

9. Alcohol dehydrogenase (ethanol), EC 1.1.1.71
   Ethanol + Nicotinamide adenine dinucleotide ⇌ Acetaldehyde + H+ + Nicotinamide adenine dinucleotide - reduced  (cytosol)
   Genes: WP_089794308.1 or WP_089796144.1 or WP_089796563.1